One subsystem of Path2Models BMID000000142228, a genome-scale metabolic model of Gordonia sp. KTR9: 2 reactions and 6 genes.
The model assigns no subsystems; reactions are grouped by the KEGG pathway of their KEGG reaction, so a group may be only a fragment of its pathway. Arrows are two-way because the pipeline did not curate directions.

reaction | equation | compartment | EC | gene rule | PMID
L-tyrosine:2-oxoglutarate aminotransferase | 2-oxoglutarate + L-tyrosine zwitterion <-> 3-(4-hydroxyphenyl)pyruvate + L-glutamate | intracellular | 2.6.1.1, 2.6.1.5, 2.6.1.57, 2.6.1.9 | KTR9_0291 or KTR9_2312 or KTR9_2954 or KTR9_3084 | -
Prephenate:NAD+ oxidoreductase(decarboxylating) | prephenate + NAD(+) <-> NADH(2-) + CO(2) + 3-(4-hydroxyphenyl)pyruvate | intracellular | 1.3.1.12, 1.3.1.43, 1.3.1.52 | KTR9_0295 or KTR9_2684 | -

Subsystem: Novobiocin biosynthesis